Organism: Chenopodium quinoa
Source: MapMan bin assignment (PLAZA 5.0)

Genes assigned to this bin (4):
- AUR62027614
- AUR62040195
- AUR62042710
- LOC110728596 (vacuolar protein-sorting-associated protein 37 homolog 1-like)

MapMan bin: Vesicle trafficking > endocytic trafficking > ESCRT-mediated sorting > ESCRT-I complex > component VPS37
Identifier: 22.4.1.1.3
Parent bin: Vesicle trafficking > endocytic trafficking > ESCRT-mediated sorting > ESCRT-I complex
